Ubiquinone biosynthesis in Geopseudomonas guangdongensis

Class: Cofactor biosynthesis. Proteins placed by automatic annotation (unreviewed entries).

Member: chorismate lyase (EC 4.1.3.40). Genes: ubiC (SAMN05216580_0957, A0A1H2F1G5)
  chorismate = 4-hydroxybenzoate + pyruvate [RHEA:16505]
Member: 4-hydroxybenzoate polyprenyltransferase (EC 2.5.1.39). Genes: ubiA (SAMN05216580_0958, A0A1H2F166)
  all-trans-octaprenyl diphosphate + 4-hydroxybenzoate = 4-hydroxy-3-(all-trans-octaprenyl)benzoate + diphosphate [RHEA:27782]
Member: 2-methoxy-6-polyprenyl-1,4-benzoquinol methylase (EC 2.1.1.201); demethylmenaquinone methyltransferase (EC 2.1.1.163). Genes: ubiE (SAMN05216580_0460, A0A1H2EC13)
  a 2-methoxy-6-(all-trans-polyprenyl)benzene-1,4-diol + S-adenosyl-L-methionine = a 5-methoxy-2-methyl-3-(all-trans-polyprenyl)benzene-1,4-diol + S-adenosyl-L-homocysteine + H(+) [RHEA:28286]
  a 2-demethylmenaquinol + S-adenosyl-L-methionine = a menaquinol + S-adenosyl-L-homocysteine + H(+) [RHEA:42640]
Member: 4-hydroxy-3-polyprenylbenzoate decarboxylase (EC 4.1.1.98). Genes: ubiD (SAMN05216580_1223, A0A1H2FI43)
  a 4-hydroxy-3-(all-trans-polyprenyl)benzoate + H(+) = a 2-(all-trans-polyprenyl)phenol + CO2 [RHEA:41680]
Member: 3-demethylubiquinol 3-O-methyltransferase (EC 2.1.1.64); 2-polyprenyl-6-hydroxyphenol methylase (EC 2.1.1.222). Genes: ubiG (SAMN05216580_1764, A0A1H2GFU2)
  a 3-demethylubiquinol + S-adenosyl-L-methionine = a ubiquinol + S-adenosyl-L-homocysteine + H(+) [RHEA:44380]
  a 3-(all-trans-polyprenyl)benzene-1,2-diol + S-adenosyl-L-methionine = a 2-methoxy-6-(all-trans-polyprenyl)phenol + S-adenosyl-L-homocysteine + H(+) [RHEA:31411]
Member: 3-demethoxyubiquinol 3-hydroxylase (EC 1.14.99.60). Genes: coq7 (SAMN05216580_1274, A0A1H2FL59)
  a 5-methoxy-2-methyl-3-(all-trans-polyprenyl)benzene-1,4-diol + AH2 + O2 = a 3-demethylubiquinol + A + H2O [RHEA:50908]
Other members. Genes: ubiJ (SAMN05216580_0461, A0A1H2EB01), ubiB (SAMN05216580_0462, A0A1H2EBC8), ubiK (SAMN05216580_1182, A0A1H2FFJ0), SAMN05216580_1232 (A0A1H2FIQ1), SAMN05216580_1233 (A0A1H2FIS2)
